Organism: Arabidopsis thaliana
Source: MapMan bin assignment (MapMan store resource 532)

Genes assigned to this bin (1):
- AT1G75670 (DNA-directed RNA polymerase)

MapMan bin: RNA biosynthesis > DNA-dependent RNA polymerase complexes > RNA polymerase I complex > subunit NRPA7
Identifier: 15.1.1.5
Parent bin: RNA biosynthesis > DNA-dependent RNA polymerase complexes > RNA polymerase I complex
